Gluconeogenesis in Schaedlerella arabinosiphila

Class: Carbohydrate biosynthesis. Proteins placed by automatic annotation (unreviewed entries).

Member: fructose-bisphosphatase (EC 3.1.3.11). Genes: fbp (EBB54_02165, A0A3R8KRS1)
  beta-D-fructose 1,6-bisphosphate + H2O = beta-D-fructose 6-phosphate + phosphate [RHEA:11064]
Member: glucose-6-phosphate isomerase (EC 5.3.1.9). Genes: pgi (EBB54_25400, N2A648)
  alpha-D-glucose 6-phosphate = beta-D-fructose 6-phosphate [RHEA:11816]
Member: triose-phosphate isomerase (EC 5.3.1.1). Genes: tpiA (EBB54_07330, A0A426DEP0)
  D-glyceraldehyde 3-phosphate = dihydroxyacetone phosphate [RHEA:18585]
Member: phosphoenolpyruvate carboxykinase (ATP) (EC 4.1.1.49). Genes: pckA (EBB54_02250, N2AHZ0)
  oxaloacetate + ATP = phosphoenolpyruvate + ADP + CO2 [RHEA:18617]
Member: L-serine ammonia-lyase (EC 4.3.1.17). Genes: sdaAB (EBB54_22455, A0A3R8LI53)
  L-serine = pyruvate + NH4(+) [RHEA:19169]
